Glycerophospholipid metabolism in Candidatus Reidiella endopervernicosa

Class: Membrane lipid metabolism. Proteins placed by automatic annotation (unreviewed entries).

Member: glycerol-3-phosphate dehydrogenase [NAD(P)(+)] (EC 1.1.1.94); glycerol-3-phosphate dehydrogenase (NAD(+)) (EC 1.1.1.8). Genes: gpsA (HUE57_03415, A0A6N0HTE4)
  sn-glycerol 3-phosphate + NAD(+) = dihydroxyacetone phosphate + NADH + H(+) [RHEA:11092]
  sn-glycerol 3-phosphate + NADP(+) = dihydroxyacetone phosphate + NADPH + H(+) [RHEA:11096]
